One subsystem of EMBL GEMs Thalassospira xiamenensis M 5 DSM 17429, a genome-scale metabolic model of Thalassospira xiamenensis M 5 DSM 17429: 4 reactions and 2 genes.
The model file names no subsystems; reactions are grouped by the subsystem or pathway that their identifiers have in BiGG, VMH, KEGG or MetaCyc, so a group may be only a fragment of its pathway.

1. Quinon:iron(III) oxidoreductase
   2 Fe3+ [extracellular space] + Ubiquinol [cytosol] => 2 Fe2+ [extracellular space] + 2 H+ [extracellular space] + Ubiquinone [cytosol]

2. NADH dehydrogenase
   3 H+ [cytosol] + Nicotinamide adenine dinucleotide - reduced [cytosol] + Ubiquinone [cytosol] => Nicotinamide adenine dinucleotide [cytosol] + 2 H+ [extracellular space] + Ubiquinol [cytosol]
   Genes: WP_007088518.1

3. Cytochrome b Cytochrome c electron transfer
   Ferrocytochrome c C42H53FeN8O6S2 + Ferricytochrome c <=> Ferricytochrome b + Ferrocytochrome C  (cytosol)
   Genes: WP_007090521.1

4. Cytochrome b Menaquinone oxidoreductase
   Menaquinol 8 [cytosol] + 2 Ferricytochrome b [cytosol] => Menaquinone 8 [cytosol] + 2 H+ [periplasm] + 2 Ferrocytochrome c C42H53FeN8O6S2 [cytosol]

Subsystem: Energy Metabolism